Organism: Homo sapiens
Evidence: text mining, prediction, high-throughput screens or automatic expansion of pathway diagrams; not curated as such by hand

Text-mined or predicted regulation:
1. IGF1R (Insulin-like growth factor 1 receptor) acts on [this gene product] [NetworKIN; PMID 17570479]
2. EGR1 (Early growth response protein 1) regulates transcription of [this gene product] [PAZAR, DoRothEA confidence D; PMID 20690147]
3. Transcription factors without a cited paper, each regulates transcription of [this gene product]: ADNP, IRF9, KLF13, KLF9, NEUROD1, NR2F1, PRDM14, ZKSCAN1, ZNF197, ZNF24, ZNF584, ZNF589, ZNF92 [ReMap, DoRothEA confidence D]; BACH1, CEBPA, CTCF, FOS, FOXA1, HNF4A, STAT1 [PAZAR, DoRothEA confidence D]; ESR1 [HOCOMOCO, PAZAR, DoRothEA confidence C]; SOX2 [HOCOMOCO, JASPAR, PAZAR, DoRothEA confidence C]; ZNF263 [PAZAR, ReMap, DoRothEA confidence B]

Target: SDC3
Identifier: O75056
Protein name: Syndecan-3